Taste transduction - Bison bison bison (American bison)
KEGG pathway bbis04742
Organism: Bison bison bison (American bison) (Eukaryotes > Animals > Mammals > Artiodactyla)
Genes are placed on KEGG's reference pathway by orthology. The organism may not use every step.
Class: Organismal Systems > Sensory system

## Interactions and regulation (reference wiring, genes placed by orthology)
* Key: -> activation, -| inhibition, => induced expression, =| repressed expression, --- binding, -+- dissociation, ..> indirect effect, -/- lost interaction, ... state change.
* Saccharin sodium anhydrous/Acesulfame potassium (NF)/Cyclamate -> the complex of TAS1R3 + TAS1R2
* the complex of TAS1R3 + TAS1R2 -> GNAT3/GNB3/GNG13
* GNAT3/GNB3/GNG13 -> PLCB4 group (PLCB4, PLCB1, PLCB3, PLCB2); PDE1C/PDE1A/PDE1B
* PLCB4 group -> D-myo-Inositol 1,4,5-trisphosphate
* D-myo-Inositol 1,4,5-trisphosphate -> ITPR3
* Sucrose/D-Fructose/D-Glucose -> the complex of TAS1R3 + TAS1R2
* D-Phenylalanine/D-Alanine/D-Serine -> the complex of TAS1R3 + TAS1R2
* ADCY4/ADCY6/ADCY8 -> 3',5'-Cyclic AMP
* 3',5'-Cyclic AMP -> PRKACA/PRKACB
* TAS1R2 --- TAS1R3
* Calcium cation -> TRPM5
* SCN2A/SCN3A/SCN9A -> CALHM1
* GMP -> GRM4/104997048 [GRM1]/105004836 [GRM1]; TAS1R3
* TAS1R3 -> GNAT3/GNB3/GNG13
* IMP -> GRM4/104997048 [GRM1]/105004836 [GRM1]; TAS1R3
* L-Glutamate -> GRM4/104997048 [GRM1]/105004836 [GRM1]; TAS1R3
* Acetylcholine -> CHRM3
* CHRM3 -> CALHM1 (indirect effect)
* ATP -> P2RX2; P2RX3; P2RY1; P2RY4
* Hydrochloric acid -> PKD2L1
* Citrate -> PKD2L1
* (S)-Malate -> PKD2L1
* 4-Aminobutanoate -> GABBR2/GABBR1; GABRA5 group (GABRA5, GABRA6, GABRA1, GABRA2, GABRA4)
* Serotonin -> HTR1D group (HTR1D, HTR1E, HTR1A, HTR1F, HTR1B)
* Serotonin -> HTR3A group (HTR3A, HTR3B, HTR3E, HTR3C, 105000015 [HTR3]) (binding/association)

## Genes
* 104982791: adenosinetriphosphatase [K01509; EC 3.6.1.-]
* CHRM3 (105003136): muscarinic acetylcholine receptor M3 [K04131]
* HTR1D (104981099): 5-hydroxytryptamine receptor 1D [K04153]
* HTR1E (104984759): 5-hydroxytryptamine receptor 1E [K04153]
* HTR1A (104992582): 5-hydroxytryptamine receptor 1A [K04153]
* HTR1F (104994385): 5-hydroxytryptamine receptor 1F [K04153]
* HTR1B (104999693): 5-hydroxytryptamine receptor 1B [K04153]
* P2RY1 (104985315): P2Y purinoceptor 1 [K04270]
* P2RY4 (104982702): P2Y purinoceptor 4 [K04271]
* CACNA1A (104999898): LOW QUALITY PROTEIN: voltage-dependent P/Q-type calcium channel subunit alpha-1A [K04344]
* PRKACA (104999887): cAMP-dependent protein kinase catalytic subunit alpha [K04345; EC 2.7.11.11]
* PRKACB (105003252): cAMP-dependent protein kinase catalytic subunit beta isoform X1 [K04345; EC 2.7.11.11]
* GNG13 (104985138): guanine nucleotide-binding protein G(I)/G(S)/G(O) subunit gamma-13 [K04547]
* 104997048: metabotropic glutamate receptor 1 [K04603]
* 105004836: metabotropic glutamate receptor 1 [K04603]
* GRM4 (104995003): metabotropic glutamate receptor 4 [K04607]
* GABBR2 (104993686): gamma-aminobutyric acid type B receptor subunit 2 [K04615]
* GABBR1 (104998682): gamma-aminobutyric acid type B receptor subunit 1 isoform X1 [K04615]
* TAS1R2 (104981218): taste receptor type 1 member 2 [K04625]
* TAS1R3 (104996097): taste receptor type 1 member 3 [K04626]
* HTR3A (104981326): 5-hydroxytryptamine receptor 3A isoform X1 [K04819]
* HTR3B (104981489): 5-hydroxytryptamine receptor 3B [K04819]
* 105000015: 5-hydroxytryptamine receptor 3C-like [K04819]
* HTR3E (105000017): 5-hydroxytryptamine receptor 3E isoform X1 [K04819]
* HTR3C (105000018): 5-hydroxytryptamine receptor 3C [K04819]
* SCNN1A (104992337): amiloride-sensitive sodium channel subunit alpha [K04824]
* SCNN1B (104986576): amiloride-sensitive sodium channel subunit beta [K04825]
* SCNN1G (104986572): amiloride-sensitive sodium channel subunit gamma [K04827]
* ASIC2 (105003993): acid-sensing ion channel 2 [K04828]
* SCN2A (105002374): voltage-gated sodium channel type II alpha [K04834]
* SCN3A (105002421): voltage-gated sodium channel type III alpha [K04836]
* SCN9A (105002368): voltage-gated sodium channel type IX alpha [K04841]
* CACNA1C (104992358): voltage-dependent L-type calcium channel subunit alpha-1C [K04850]
* KCNK5 (104994974): potassium channel subfamily K member 5 [K04916]
* HCN4 (104982104): hyperpolarization activated cyclic nucleotide-gated potassium channel 4 [K04957]
* ITPR3 (104995001): LOW QUALITY PROTEIN: inositol 1,4,5-trisphosphate receptor type 3 [K04960]
* TRPM5 (104999666): transient receptor potential cation channel subfamily M member 5 [K04980]
* PKD2L1 (105002715): LOW QUALITY PROTEIN: polycystic kidney disease 2-like 1 protein [K04990]
* GABRA5 (104992823): gamma-aminobutyric acid receptor subunit alpha-5 [K05175]
* GABRA6 (104999750): gamma-aminobutyric acid receptor subunit alpha-6 [K05175]
* GABRA1 (104999752): gamma-aminobutyric acid receptor subunit alpha-1 [K05175]
* GABRA2 (105002317): gamma-aminobutyric acid receptor subunit alpha-2 [K05175]
* GABRA4 (105002320): gamma-aminobutyric acid receptor subunit alpha-4 [K05175]
* P2RX2 (104997606): P2X purinoceptor 2 [K05216]
* P2RX3 (104990237): P2X purinoceptor 3 [K05217]
* PLCB4 (104984484): 1-phosphatidylinositol 4,5-bisphosphate phosphodiesterase beta-4 isoform X1 [K05858; EC 3.1.4.11]
* PLCB1 (104984486): 1-phosphatidylinositol 4,5-bisphosphate phosphodiesterase beta-1 [K05858; EC 3.1.4.11]
* PLCB3 (104987189): 1-phosphatidylinositol 4,5-bisphosphate phosphodiesterase beta-3 isoform X1 [K05858; EC 3.1.4.11]
* PLCB2 (104994462): 1-phosphatidylinositol 4,5-bisphosphate phosphodiesterase beta-2 [K05858; EC 3.1.4.11]
* GNB3 (104992176): guanine nucleotide-binding protein G(I)/G(S)/G(T) subunit beta-3 [K07825]
* ADCY4 (104982045): adenylate cyclase type 4 isoform X1 [K08044; EC 4.6.1.1]
* ADCY6 (105001683): adenylate cyclase type 6 [K08046; EC 4.6.1.1]
* ADCY8 (104991731): LOW QUALITY PROTEIN: adenylate cyclase type 8 [K08048; EC 4.6.1.1]
* TAS2R40 (104984340): LOW QUALITY PROTEIN: taste receptor type 2 member 40 [K08474]
* TAS2R41 (104992096): taste receptor type 2 member 41 [K08474]
* TAS2R1 (104994080): taste receptor type 2 member 1 [K08474]
* TAS2R4 (104999389): taste receptor type 2 member 4 [K08474]
* TAS2R5 (104999457): LOW QUALITY PROTEIN: taste receptor type 2 member 5 [K08474]
* 105002158: taste receptor type 2 member 31-like [K08474]
* TAS2R8 (105002223): LOW QUALITY PROTEIN: taste receptor type 2 member 8 [K08474]
* 105002230: taste receptor type 2 member 42-like [K08474]
* PDE1C (104980395): calcium/calmodulin-dependent 3',5'-cyclic nucleotide phosphodiesterase 1C [K13755; EC 3.1.4.17]
* PDE1A (104984197): calcium/calmodulin-dependent 3',5'-cyclic nucleotide phosphodiesterase 1A isoform X1 [K13755; EC 3.1.4.17]
* PDE1B (105001616): calcium/calmodulin-dependent 3',5'-cyclic nucleotide phosphodiesterase 1B isoform X1 [K13755; EC 3.1.4.17]
* GNAT3 (104994510): guanine nucleotide-binding protein G(t) subunit alpha 3 [K19729]
* CALHM1 (105002654): calcium homeostasis modulator protein 1 [K19738]
